Proline degradation in Claveliimonas bilis c-25

Genome GCF_020892095.1 (Clostridia); 1 of 2 orthologous groups present.

- AdhE, Succinate-semialdehyde dehydrogenase (COG1012; EC 1.2.1.16): EUBC25_RS03155 (WP_230106798.1, 456 aa), EUBC25_RS04355 (WP_230106980.1, 873 aa)
Not found in this genome: PutA (COG0506)
